A KEGG organism pathway
Organism: Actinoplanes friuliensis (Prokaryotes > Bacteria > Actinomycetota > Actinoplanes)
Genes are placed on KEGG's reference pathway by orthology. The organism may not use every step.

Reactions:
Urea => CO2. Urea + H2O <=> CO2 + 2 Ammonia (R00131, EC 3.5.1.5). Catalysed by urease subunit alpha: ureC (AFR_30915); urease subunit beta: ureB (AFR_30910); urease subunit gamma: ureA (AFR_30905).
Urea-1-carboxylate => CO2. Urea-1-carboxylate + H2O <=> 2 CO2 + 2 Ammonia (R00005, EC 3.5.1.54). Catalysed by allophanate hydrolase: AFR_34350.
Urea => HCO3-. Urea + 2 H2O <=> HCO3- + 2 Ammonia (R13420, EC 3.5.1.5). Catalysed by urease subunit alpha: ureC; urease subunit beta: ureB; urease subunit gamma: ureA.
Biuret => Urea-1-carboxylate. Biuret + H2O <=> Urea-1-carboxylate + Ammonia (R05563, EC 3.5.1.84). Catalysed by biuret amidohydrolase: AFR_34355.

This pathway is Atrazine degradation - Actinoplanes friuliensis.
KEGG pathway afs00791
Class: Metabolism > Xenobiotics biodegradation and metabolism
